UMP biosynthesis via de novo pathway in Candidatus Thiodiazotropha endolucinida

Class: Pyrimidine metabolism. Proteins placed by automatic annotation (unreviewed entries).

Sub-pathway: (S)-dihydroorotate from bicarbonate
Step 1 of 3: carbamoyl-phosphate synthase (glutamine-hydrolyzing) (EC 6.3.5.5); glutaminase (EC 3.5.1.2). Genes: carA (CODIS_20990, A0A7Z0VL58)
  hydrogencarbonate + L-glutamine + 2 ATP + H2O = carbamoyl phosphate + L-glutamate + 2 ADP + phosphate + 2 H(+) [RHEA:18633]
  L-glutamine + H2O = L-glutamate + NH4(+) [RHEA:15889]
Step 1 of 3: carbamoyl-phosphate synthase (glutamine-hydrolyzing) (EC 6.3.5.5); carbamoyl-phosphate synthase (ammonia) (EC 6.3.4.16). Genes: carB (CODIS_20970, A0A7Z0VLR6)
  hydrogencarbonate + L-glutamine + 2 ATP + H2O = carbamoyl phosphate + L-glutamate + 2 ADP + phosphate + 2 H(+) [RHEA:18633]
  hydrogencarbonate + NH4(+) + 2 ATP = carbamoyl phosphate + 2 ADP + phosphate + 2 H(+) [RHEA:18029]
Step 2 of 3: aspartate carbamoyltransferase (EC 2.1.3.2). Genes: pyrB (CODIS_14240, A0A7Z0VMH7)
  carbamoyl phosphate + L-aspartate = N-carbamoyl-L-aspartate + phosphate + H(+) [RHEA:20013]
Step 3 of 3: dihydroorotase (EC 3.5.2.3). Genes: pyrC_1 (CODIS_12120, A0A7Z1AG54)
  (S)-dihydroorotate + H2O = N-carbamoyl-L-aspartate + H(+) [RHEA:24296]

Sub-pathway: UMP from orotate
Step 1 of 2: orotate phosphoribosyltransferase (EC 2.4.2.10). Genes: pyrE (CODIS_15380, A0A7Z0VM07)
  orotidine 5'-phosphate + diphosphate = orotate + 5-phospho-alpha-D-ribose 1-diphosphate [RHEA:10380]
Step 2 of 2: orotidine-5'-phosphate decarboxylase (EC 4.1.1.23). Genes: pyrF (CODIS_08400, A0A7Z0VN47)
  orotidine 5'-phosphate + H(+) = UMP + CO2 [RHEA:11596]

Not placed at a step:
Member. Genes: pyrDB (CODIS_03330, A0A7Z0VP80)
  (S)-dihydroorotate + A = orotate + AH2 [RHEA:18073]
Other members. Genes: preA (CODIS_30650, A0A7Z0VK75)
